Organism: Anacardium occidentale
Source: CashewCyc enzyme list, placed on PMN pathways by enzyme name (computationally predicted pathway/genome database)

Steps:
1. H+ + 2 pyruvate => (S)-2-acetolactate + CO2 (EC 2.2.1.6)
   enzyme: acetolactate synthase, encoded by Anaoc.0007s0101, Anaoc.0014s0047, Anaoc.0014s0050, Anaoc.0050s0025, Anaoc.0002s1443, Anaoc.0006s1329
2. (S)-2-acetolactate + NADPH + H+ => (2R)-2,3-dihydroxy-3-methylbutanoate + NADP+ (EC 1.1.1.86)
   enzyme: (2R)-2,3-dihydroxy-3-methylbutanoate:NADP+ oxidoreductase (isomerizing), encoded by Anaoc.0007s1298, Anaoc.0014s0665, Anaoc.0006s0636, Anaoc.0006s0637
3. (2R)-2,3-dihydroxy-3-methylbutanoate => 3-methyl-2-oxobutanoate + H2O (EC 4.2.1.9)
   enzyme: 2,3-dihydroxy-isovalerate dehydratase, encoded by Anaoc.0008s0735, Anaoc.0003s2108, Anaoc.0620s0009, Anaoc.0004s0371
4. L-glutamate + 3-methyl-2-oxobutanoate <=> L-valine + 2-oxoglutarate (EC 2.6.1.42)
   no enzyme is linked to this step in the database
5. L-threonine => (Z)-2-aminobutenoate + H2O
   enzyme: threonine deaminase, encoded by Anaoc.0689s0004, Anaoc.0001s0682
6. (Z)-2-aminobutenoate => 2-iminobutanoate (spontaneous)
7. 2-iminobutanoate + H2O => 2-oxobutanoate + ammonium (EC 3.5.99.10; spontaneous)
   follows step 5
8. H+ + pyruvate + 2-oxobutanoate => (S)-2-aceto-2-hydroxybutanoate + CO2 (EC 2.2.1.6)
   no enzyme is linked to this step in the database
   follows step 5
9. H+ + (S)-2-aceto-2-hydroxybutanoate + NADPH => (R)-2,3-dihydroxy-3-methylpentanoate + NADP+ (EC 1.1.1.86)
   no enzyme is linked to this step in the database
10. (R)-2,3-dihydroxy-3-methylpentanoate => (3S)-3-methyl-2-oxopentanoate + H2O (EC 4.2.1.9)
   no enzyme is linked to this step in the database
11. L-glutamate + (3S)-3-methyl-2-oxopentanoate => L-isoleucine + 2-oxoglutarate (EC 2.6.1.42)
   no enzyme is linked to this step in the database

Genes (16): Anaoc.0007s0101, Anaoc.0014s0047, Anaoc.0014s0050, Anaoc.0050s0025, Anaoc.0002s1443, Anaoc.0006s1329, Anaoc.0007s1298, Anaoc.0014s0665, Anaoc.0006s0636, Anaoc.0006s0637, Anaoc.0008s0735, Anaoc.0003s2108, Anaoc.0620s0009, Anaoc.0004s0371, Anaoc.0689s0004, Anaoc.0001s0682

This is the pathway superpathway of isoleucine and valine biosynthesis

Identifier: ILE-VAL-PWY
Pathway class: Amino acid families
Sub-pathways: L-isoleucine biosynthesis I (from threonine); L-valine biosynthesis
Evidence in the reference record: computational
